Organism: Brevibacterium marinum. Proteins placed by automatic annotation (unreviewed entries).

Sub-pathway: FMN from riboflavin (ATP route)
Step 1 of 1: riboflavin kinase (EC 2.7.1.26); FAD synthase (EC 2.7.7.2). Genes: BKA07_001956 (A0A846S483)
  riboflavin + ATP = FMN + ADP + H(+) [RHEA:14357]
  FMN + ATP + H(+) = FAD + diphosphate [RHEA:17237]

Pathway: FMN biosynthesis (cofactor biosynthesis) in Brevibacterium marinum.
